Organism: Phocicoccus schoeneichii. Proteins placed by automatic annotation (unreviewed entries).

Sub-pathway: AMP from IMP
Step 1 of 2: adenylosuccinate synthase (EC 6.3.4.4). Genes: purA (JEOSCH030_00675, A0A6V7RAM5)
  IMP + L-aspartate + GTP = N(6)-(1,2-dicarboxyethyl)-AMP + GDP + phosphate + 2 H(+) [RHEA:15753]
Step 2 of 2: adenylosuccinate lyase (EC 4.3.2.2). Genes: purB (JEOSCH030_01692, A0A6V7RPF8)
  N(6)-(1,2-dicarboxyethyl)-AMP = fumarate + AMP [RHEA:16853]
  (2S)-2-[5-amino-1-(5-phospho-beta-D-ribosyl)imidazole-4-carboxamido]succinate = 5-amino-1-(5-phospho-beta-D-ribosyl)imidazole-4-carboxamide + fumarate [RHEA:23920]

Pathway: AMP biosynthesis via de novo pathway (purine metabolism) in Phocicoccus schoeneichii.
